One subsystem of EMBL GEMs Lactobacillus saniviri JCM 17471 DSM 24301, a genome-scale metabolic model of Lactobacillus saniviri JCM 17471 DSM 24301: 5 reactions and 2 genes.
The model file names no subsystems; reactions are grouped by the subsystem or pathway that their identifiers have in BiGG, VMH, KEGG or MetaCyc, so a group may be only a fragment of its pathway.

- O2 + 3,4-Dihydroxybenzoate -> 2 H+ + Cis,cis-Butadiene-1,2,4-tricarboxylate in the cytosol. Protocatechuate 3 4 dioxygenase (EC 1.13.11.3), no gene assigned.
- H+ + Cis,cis-Butadiene-1,2,4-tricarboxylate -> 4-Carboxymuconolactone in the cytosol. MUCCY kt (EC 5.5.1.2), no gene assigned.
- H+ + 4-Carboxymuconolactone -> CO2 + 5-Oxo-4,5-dihydrofuran-2-acetate in the cytosol. 4CMLCL kt (EC 4.1.1.44), encoded by WP_054776534.1.
- H2O + 5-Oxo-4,5-dihydrofuran-2-acetate -> H+ + 3-Oxoadipate in the cytosol. 3-oxoadipate enol-lactone hydrolase (EC 3.1.1.24), encoded by WP_054777271.1.
- Succinyl-CoA + 3-Oxoadipate -> 3-Oxoadipyl-CoA + Succinate in the cytosol. 3-oxoadipate CoA-transferase (EC 2.8.3.6), no gene assigned.

Subsystem: Aromatic Compounds Degradation, B Ketoadipate pathway